# Methane metabolism - Thiomicrorhabdus sediminis
KEGG pathway thig00680
Organism: Thiomicrorhabdus sediminis (Prokaryotes > Bacteria > other Gammaproteobacteria > Thiomicrorhabdus)
The steps and any description are KEGG's general ones. This genome's genes are matched to them by orthology.
Class: Metabolism > Energy metabolism

Serine biosynthesis, glycerate-3P => serine (module M00020, partly present):
(1) 3-Phospho-D-glycerate => 3-Phosphonooxypyruvate. Reaction R01513. No gene is listed for this step.
(2) 3-Phosphonooxypyruvate => O-Phospho-L-serine. O-Phospho-L-serine + 2-Oxoglutarate <=> 3-Phosphonooxypyruvate + L-Glutamate (R04173, EC 2.6.1.52). Catalysed by phosphoserine aminotransferase: serC (FE785_05400).
(3) O-Phospho-L-serine => L-Serine. O-Phospho-L-serine + H2O <=> L-Serine + Orthophosphate (R00582, EC 3.1.3.3). Catalysed by phosphoserine phosphatase: serB (FE785_03140).

Formaldehyde assimilation, xylulose monophosphate pathway (module M00344, partly present):
(1) Formaldehyde => Glycerone. Reaction R01440. No gene is listed for this step.
(2) Glycerone => Glycerone phosphate. Reaction R01011. No gene is listed for this step.
(3) Glycerone phosphate <=> D-Fructose 1,6-bisphosphate. D-Fructose 1,6-bisphosphate <=> Glycerone phosphate + D-Glyceraldehyde 3-phosphate (R01068, EC 4.1.2.13). Catalysed by fructose-bisphosphate aldolase, class II: FE785_01280.
(4) D-Fructose 1,6-bisphosphate => D-Fructose 6-phosphate. D-Fructose 1,6-bisphosphate + H2O <=> D-Fructose 6-phosphate + Orthophosphate (R00762, EC 3.1.3.11). Catalysed by fructose-1,6-bisphosphatase I: FE785_07630.

Further reactions:
- Glycine => L-Serine. 5,10-Methylenetetrahydrofolate + Glycine + H2O <=> Tetrahydrofolate + L-Serine (R00945, EC 2.1.2.1). Catalysed by glycine hydroxymethyltransferase: FE785_07085.
- L-Serine => Hydroxypyruvate. L-Serine + Glyoxylate <=> Hydroxypyruvate + Glycine (R00588, EC 2.6.1.45). Catalysed by alanine-glyoxylate transaminase / serine-glyoxylate transaminase / serine-pyruvate transaminase: FE785_00355.
- 2-Phospho-D-glycerate <=> Phosphoenolpyruvate. 2-Phospho-D-glycerate <=> Phosphoenolpyruvate + H2O (R00658, EC 4.2.1.11). Catalysed by enolase 1/2/3: FE785_05775.
- Acetate <=> Acetyl-CoA. ATP + Acetate + CoA <=> AMP + Diphosphate + Acetyl-CoA (R00235, EC 6.2.1.1). Catalysed by acetyl-CoA synthetase: acs (FE785_06380).
- D-Fructose 6-phosphate => D-Fructose 1,6-bisphosphate. ATP + D-Fructose 6-phosphate <=> ADP + D-Fructose 1,6-bisphosphate (R00756, EC 2.7.1.11). Catalysed by ATP-dependent phosphofructokinase / diphosphate-dependent phosphofructokinase: FE785_03730.
- L-Serine => 5,10-Methylenetetrahydromethanopterin. L-Serine + 5,6,7,8-Tetrahydromethanopterin <=> 5,10-Methylenetetrahydromethanopterin + Glycine + H2O (R09099, EC 2.1.2.1). Catalysed by glycine hydroxymethyltransferase: FE785_07085.
- 2-Phospho-D-glycerate <=> 3-Phospho-D-glycerate (R01518, EC 5.4.2.12). Catalysed by 2,3-bisphosphoglycerate-independent phosphoglycerate mutase: FE785_09985.
- Pyruvate => Phosphoenolpyruvate. ATP + Pyruvate + H2O <=> AMP + Phosphoenolpyruvate + Orthophosphate (R00199, EC 2.7.9.2). Catalysed by pyruvate, water dikinase: ppsA (FE785_05270).
